Translation factors in Nodularia spumigena UHCC 0039

Genome GCF_003054475.1 (Cyanobacteriota); 13 of 21 orthologous groups present.

- SUI1, Translation initiation factor 1 (eIF-1/SUI1) (COG0023): BMF81_RS20380 (WP_006194479.1, 113 aa)
- TufA, Translation elongation factor EF-Tu, a GTPase (COG0050): BMF81_RS10265 (WP_006196403.1, 409 aa)
- Pth, Peptidyl-tRNA hydrolase (COG0193; EC 3.1.1.29): BMF81_RS02750 (WP_006194120.1, 209 aa)
  an N-acyl-L-alpha-aminoacyl-tRNA + H2O = an N-acyl-L-amino acid + a tRNA + H(+)
- PrfA, Protein chain release factor RF1 (COG0216): BMF81_RS07870 (WP_006196714.1, 365 aa)
- Efp, Translation elongation factor P (EF-P)/translation initiation factor 5A (eIF-5A) (COG0231): BMF81_RS17795 (WP_006197152.1, 185 aa)
- Tsf, Translation elongation factor EF-Ts (COG0264): BMF81_RS06375 (WP_107806058.1, 314 aa)
- InfC, Translation initiation factor IF-3 (COG0290): BMF81_RS03060 (WP_006196450.1, 177 aa), BMF81_RS23480 (WP_006196040.1, 144 aa)
- InfA, Translation initiation factor IF-1 (COG0361): BMF81_RS07920 (WP_006196724.1, 74 aa)
- FusA, Translation elongation factor EF-G, a GTPase (COG0480): BMF81_RS10270 (WP_006196401.1, 692 aa)
- InfB, Translation initiation factor IF-2, a GTPase (COG0532): BMF81_RS10520 (WP_006196600.1, 1032 aa)
- PrfB, Protein chain release factor PrfB (COG1186): BMF81_RS14125 (WP_144360533.1, 373 aa), BMF81_RS15225 (WP_006195275.1, 137 aa)
- eRF1, Peptide chain release factor 1 (eRF1) (COG1503): BMF81_RS16770 (WP_006194682.1, 387 aa)
- PrfC, Peptide chain release factor RF-3 (COG4108): BMF81_RS19120 (WP_006197779.1, 542 aa)
Not found in this genome: SUI2 (COG1093), GCD2 (COG1184), GCD7 (COG1601), TIF6 (COG1976), EFB1 (COG2092), SelB (COG3276), TEF1 (COG5256), GCD11 (COG5257)
